L-histidine degradation into L-glutamate in Mesotoga infera

Class: Amino-acid degradation. Proteins placed by automatic annotation (unreviewed entries).

Sub-pathway: N-formimidoyl-L-glutamate from L-histidine
Step 1 of 3: histidine ammonia-lyase (EC 4.3.1.3). Genes: hutH (MESINF_2622, A0A7Z7LI01)
  L-histidine = trans-urocanate + NH4(+) [RHEA:21232]
Step 2 of 3: urocanate hydratase (EC 4.2.1.49). Genes: hutU (MESINF_2377, A0A7Z7LH13)
  4-imidazolone-5-propanoate = trans-urocanate + H2O [RHEA:13101]
Step 3 of 3: imidazolonepropionase (EC 3.5.2.7). Genes: hutI (MESINF_1751, A0A7Z7LFL3)
  4-imidazolone-5-propanoate + H2O = N-formimidoyl-L-glutamate [RHEA:23660]

Not placed at a step:
Other members. Genes: MESINF_1752 (A0A7Z7LFX2)
